Pathway: RIG-I-like receptor signaling pathway - Mirounga leonina (Southern elephant seal)
KEGG pathway mlx04622
Organism: Mirounga leonina (Southern elephant seal) (Eukaryotes > Animals > Mammals > Carnivora)
Derived from the reference map by orthology, which does not show that the pathway is active here.
Class: Organismal Systems > Immune system

Specific families of pattern recognition receptors are responsible for detecting viral pathogens and generating innate immune responses. Non-self RNA appearing in a cell as a result of intracellular viral replication is recognized by a family of cytosolic RNA helicases termed RIG-I-like receptors (RLRs). The RLR proteins include RIG-I, MDA5, and LGP2 and are expressed in both immune and nonimmune cells. Upon recognition of viral nucleic acids, RLRs recruit specific intracellular adaptor proteins to initiate signaling pathways that lead to the synthesis of type I interferon and other inflammatory cytokines, which are important for eliminating viruses.

Interactions and regulation (reference wiring, genes placed by orthology):
* TRIM25/118024287 [TRIM25] activates RIGI by ubiquitination.
* RIGI activates MAVS.
* MAVS binds TRAF3, TRADD, TRAF2 and TRAF6.
* TRADD binds TRAF3, TANK and the complex of FADD + RIPK1.
* TRAF3 binds TANK.
* TRAF2 activates MAP3K7.
* MAP3K7 indirectly activates NFKB1/RELA and MAPK11 group (MAPK11, MAPK12, MAPK13, MAPK14).
* NFKB1/RELA induces expression of 117998991 [IFNA] group (117998991 [IFNA], 117998992 [IFNA], 117998993 [IFNA], 117999009 [IFNA]), IFNB1, 118018166 [IFNW], IFNE, IFNK, CXCL8, TNF, IL12A/IL12B and CXCL10.
* TRAF6 activates MAP3K1.
* MAP3K1 indirectly activates NFKB1/RELA, MAPK8/MAPK9/118010368 [JNK] and MAPK11 group.
* CYLD inhibits RIGI.
* RNF125 inhibits RIGI by ubiquitination.
* ISG15 binds RIGI.
* The complex of ATG5 + ATG12 binds RIGI and MAVS.
* STING1 binds MAVS.
* SIKE1/118022786 [SIKE] inhibits IKBKE.
* DDX3X/118009396 [DDX3X] binds TBK1.
* PIN1 binds IRF3.
* IRF3 induces expression of 117998991 [IFNA] group, IFNB1, 118018166 [IFNW], IFNE and IFNK.
* ADAR inhibits RNA.
* DHX58 inhibits RIGI.
* DHX58 activates IFIH1.
* IFIH1 activates MAVS.
* TKFC inhibits IFIH1.
* RNF125 inhibits IFIH1 by ubiquitination.
* ZNFX1 activates MAVS.
* NLRX1 inhibits MAVS.
* OTUD5 inhibits TRAF3.
* The complex of TANK + AZI2/118011027 [AZI2]/118017282 [AZI2] + TBKBP1/118024753 [TBKBP1] activates IKBKG.
* The complex of IKBKE + TBK1 + IKBKG activates IRF3 and IRF7 by phosphorylation.
* IRF7 induces expression of 117998991 [IFNA] group, IFNB1, 118018166 [IFNW], IFNE and IFNK.
* FADD activates the complex of CASP8 + CASP10.
* The complex of CASP8 + CASP10 indirectly activates the complex of CHUK + IKBKB + IKBKG.
* IKBKB phosphorylates NFKBIB/118002835 [NFKBIA]/118002880 [NFKBIA].
* NFKBIB/118002835 [NFKBIA]/118002880 [NFKBIA] dissociates from NFKB1/RELA.

Genes:
* MAPK11 (117997742): mitogen-activated protein kinase 11 isoform X1 [K04441; EC 2.7.11.24]
* MAPK12 (117997743): mitogen-activated protein kinase 12 [K04441; EC 2.7.11.24]
* IRF3 (117998287): interferon regulatory factor 3 isoform X1 [K05411]
* 117998991: interferon alpha [K05414]
* 117998992: interferon alpha [K05414]
* 117998993: interferon alpha [K05414]
* IFNB1 (117998994): interferon beta [K05415]
* 117999009: interferon alpha [K05414]
* AZI2 (117999258): 5-azacytidine-induced protein 2 [K12651]
* SIKE1 (118000492): suppressor of IKBKE 1 isoform X1 [K12656]
* MAPK13 (118001095): mitogen-activated protein kinase 13 [K04441; EC 2.7.11.24]
* MAPK14 (118001265): mitogen-activated protein kinase 14 isoform X1 [K04441; EC 2.7.11.24]
* MAP3K7 (118001330): mitogen-activated protein kinase kinase kinase 7 isoform X1 [K04427; EC 2.7.11.25]
* ATG5 (118001551): autophagy protein 5 isoform X1 [K08339]
* TRAF3 (118002595): TNF receptor-associated factor 3 isoform X1 [K03174]
* 118002835: NF-kappa-B inhibitor alpha [K04734]
* 118002880: NF-kappa-B inhibitor alpha [K04734]
* RNF125 (118004779): E3 ubiquitin-protein ligase RNF125 [K12170; EC 2.3.2.27]
* PIN1 (118005056): peptidyl-prolyl cis-trans isomerase NIMA-interacting 1 [K09578; EC 5.2.1.8]
* IL12A (118005789): interleukin-12 subunit alpha [K05406]
* TBK1 (118008624): serine/threonine-protein kinase TBK1 isoform X1 [K05410; EC 2.7.11.10]
* DDX3X (118009335): ATP-dependent RNA helicase DDX3X isoform X1 [K11594; EC 5.6.2.7]
* 118009396: ATP-dependent RNA helicase DDX3X-like isoform X1 [K11594; EC 5.6.2.7]
* IKBKB (118009921): inhibitor of nuclear factor kappa-B kinase subunit beta isoform X1 [K07209; EC 2.7.11.10]
* OTUD5 (118010183): OTU domain-containing protein 5 isoform X1 [K12655; EC 3.4.19.12]
* 118010368: mitogen-activated protein kinase 10 isoform X1 [K04440; EC 2.7.11.24]
* CXCL10 (118010435): C-X-C motif chemokine 10 [K12671]
* CXCL8 (118010458): interleukin-8 [K10030]
* 118011027: 5-azacytidine-induced protein 2 [K12651]
* MAVS (118011281): mitochondrial antiviral-signaling protein isoform X1 [K12648]
* CASP8 (118012152): caspase-8 isoform X1 [K04398; EC 3.4.22.61]
* CASP10 (118012154): caspase-10 [K04400; EC 3.4.22.63]
* IFIH1 (118012394): interferon-induced helicase C domain-containing protein 1 [K12647; EC 5.6.2.6]
* TANK (118012404): TRAF family member-associated NF-kappa-B activator isoform X1 [K12650]
* NLRX1 (118013310): NLR family member X1 [K12653]
* ADAR (118013854): double-stranded RNA-specific adenosine deaminase isoform X1 [K12968; EC 3.5.4.37]
* IKBKE (118014127): inhibitor of nuclear factor kappa-B kinase subunit epsilon isoform X1 [K07211; EC 2.7.11.10]
* IKBKG (118014480): NF-kappa-B essential modulator isoform X1 [K07210]
* TRAF6 (118015773): TNF receptor-associated factor 6 isoform X1 [K03175; EC 2.3.2.27]
* TKFC (118015912): triokinase/FMN cyclase isoform X1 [K00863; EC 2.7.1.28, 2.7.1.29, 4.6.1.15]
* RELA (118016059): transcription factor p65 [K04735]
* IL12B (118016150): interleukin-12 subunit beta [K05425]
* FADD (118016168): FAS-associated death domain protein [K02373]
* IRF7 (118016222): interferon regulatory factor 7 [K09447]
* ATG12 (118016548): ubiquitin-like protein ATG12 isoform X1 [K08336]
* STING1 (118016696): stimulator of interferon genes protein [K12654]
* MAP3K1 (118016799): mitogen-activated protein kinase kinase kinase 1 isoform X1 [K04416; EC 2.7.11.25]
* 118017282: 5-azacytidine-induced protein 2 [K12651]
* TRAF2 (118017503): TNF receptor-associated factor 2 [K03173; EC 2.3.2.27]
* RIGI (118018039): antiviral innate immune response receptor RIG-I isoform X1 [K12646; EC 5.6.2.6]
* IFNK (118018051): interferon kappa [K05441]
* 118018166: interferon omega [K05440]
* IFNE (118018236): interferon epsilon [K05442]
* ISG15 (118020366): ubiquitin-like protein ISG15 [K12159]
* NFKBIB (118022683): NF-kappa-B inhibitor beta [K02581]
* MAPK8 (118022776): mitogen-activated protein kinase 8 isoform X1 [K04440; EC 2.7.11.24]
* 118022786: suppressor of IKBKE 1-like [K12656]
* TRADD (118023691): tumor necrosis factor receptor type 1-associated DEATH domain protein isoform X1 [K03171]
* CYLD (118023795): ubiquitin carboxyl-terminal hydrolase CYLD isoform X1 [K08601; EC 3.4.19.12]
* ZNFX1 (118023953): NFX1-type zinc finger-containing protein 1 [K27391]
* 118024287: tripartite motif-containing protein 25 [K10652; EC 2.3.2.27]
* TRIM25 (118024720): E3 ubiquitin/ISG15 ligase TRIM25 [K10652; EC 2.3.2.27]
* 118024753: TANK-binding kinase 1-binding protein [K12652]
* TBKBP1 (118024820): TANK-binding kinase 1-binding protein 1 [K12652]
* CHUK (118024839): inhibitor of nuclear factor kappa-B kinase subunit alpha isoform X1 [K04467; EC 2.7.11.10]
* DHX58 (118024902): probable ATP-dependent RNA helicase DHX58 [K12649; EC 5.6.2.6]
* MAPK9 (118026506): mitogen-activated protein kinase 9 isoform X1 [K04440; EC 2.7.11.24]
* NFKB1 (118027047): nuclear factor NF-kappa-B p105 subunit isoform X1 [K02580]
* TNF (118027255): tumor necrosis factor [K03156]
* RIPK1 (118027395): receptor-interacting serine/threonine-protein kinase 1 isoform X1 [K02861; EC 2.7.11.1]

Compounds on the reference map, across all species:
RNA

Related pathways:
* MAPK signaling pathway; Ubiquitin mediated proteolysis; Apoptosis; JAK-STAT signaling pathway
